Entner-Doudoroff pathway in Albimonas donghaensis

Class: Carbohydrate metabolism. Proteins placed by automatic annotation (unreviewed entries).

Member: phosphogluconate dehydratase (EC 4.2.1.12). Genes: edd (SAMN05444336_10247, A0A1H2VF61)
  6-phospho-D-gluconate = 2-dehydro-3-deoxy-6-phospho-D-gluconate + H2O [RHEA:17277]
